EMBL GEMs Thermosipho africanus TCF52B: genome-scale metabolic model of Thermosipho africanus TCF52B
Built automatically with CarveMe from the RefSeq genome (Machado et al. 2018, PMID 30192979).

The model has 980 reactions, 778 metabolites and 458 genes. Metabolites by compartment: cytosol 574, extracellular space 113, periplasm 91.
The model file names no subsystems; reactions are grouped by the subsystem or pathway that their identifiers have in BiGG, VMH, KEGG or MetaCyc, so a group may be only a fragment of its pathway.

Subsystems (reactions, genes):
- Exchange and demand reactions: 113, 0
- Nucleotide Salvage Pathway: 88, 49
- Glycerophospholipid metabolism: 82, 11
- Cofactor and Prosthetic Group Biosynthesis: 74, 54
- Transport: 62, 64
- Transport, Inner Membrane: 56, 12
- Alternate Carbon Metabolism: 49, 44
- Cell Envelope Biosynthesis: 49, 20
- Membrane Lipid Metabolism: 39, 7
- Transport, Outer Membrane Porin: 39, 1
- Transport, extracellular: 25, 13
- Purine and Pyrimidine Biosynthesis: 20, 22
- Glycolysis / Gluconeogenesis: 18, 21
- Inorganic Ion Transport and Metabolism: 17, 4
- Arginine and proline metabolism: 14, 10
- Folate Metabolism: 14, 9
- Threonine and Lysine Metabolism: 13, 15
- Reactions with no subsystem: 10, 12
- Methionine Metabolism: 9, 7
- Glycine and Serine Metabolism: 8, 9
- Fatty acid synthesis: 8, 5
- Transport, Outer Membrane: 7, 1
- Aromatic Compounds Degradation, B Ketoadipate pathway: 7, 2
- Cysteine Metabolism: 7, 7
- Pentose phosphate pathway: 7, 7
- Pyruvate metabolism: 6, 7
- Alanine and Aspartate Metabolism: 6, 7
- Energy Metabolism: 6, 16
- Nucleotides and nucleic acids: 5, 1
- Nitrogen metabolism: 5, 4
- Amino acids and related molecules: 5, 3
- Pyrimidine metabolism: 5, 4
- Histidine metabolism: 5, 6
- Tyrosine, Tryptophan, and Phenylalanine Metabolism: 5, 9
- NAD Metabolism: 5, 4
- Lipids: 4, 1
- Lysine biosynthesis: 4, 4
- Methylglyoxal Metabolism: 4, 3
- Xylan Metabolism: 4, 1
- Starch metabolism: 3, 2
- Butanoate metabolism: 3, 3
- Galactose metabolism: 3, 2
- Central Metabolism: 3, 4
- Fatty Acid Degradation: 2, 1
- Glycerolipid metabolism: 2, 2
- Tryptophan metabolism: 2, 2
- Aromatic Compound degradation: 2, 0
- Starch and sucrose metabolism: 2, 2
- Riboflavin metabolism: 2, 2
- Glutamate metabolism: 2, 3
- Glucan Metabolism: 2, 2
- Glyoxylate and dicarboxylate metabolism: 2, 1
- Valine, leucine, and isoleucine metabolism: 2, 1
- Laminarine Metabolism: 2, 2
- Citric Acid Cycle: 2, 6
- Oxidative Phosphorylation: 2, 2
- Biomass and maintenance functions: 2, 3
- Amino Acid Metabolism: 2, 2
- Sulfur metabolism: 2, 0
- Gluconeogenesis: 2, 0
- Anaplerotic Reactions: 2, 2
- Glycine, serine, alanine, and threonine metabolism: 2, 1
- Benzoate degradation: 1, 1
- Vitamins and Cofactor Biosynthesis: 1, 1
- Thiamine metabolism: 1, 1
- IMP Biosynthesis: 1, 1
- 1 2 Propanediol Catabolism: 1, 0
- Coenzymes and prosthetic groups: 1, 0
- Folate biosynthesis: 1, 1
- Pyrimidine catabolism: 1, 1
- Fructose and mannose metabolism: 1, 1
- Glycine, serine and threonine metabolism: 1, 0
- One carbon pool by folate: 1, 1
- Putative Transporters: 1, 0
- Glycogen Metabolism: 1, 1
- Nitrite metabolism: 1, 2
- Channel-type facilitator: 1, 4
- Photosynthesis: 1, 1
- Nicotinate and nicotinamide metabolism: 1, 1
- Purine metabolism: 1, 1
- Nitrate Reduction Pathway: 1, 0
- TCA cycle: 1, 1
- ATP-driven transport: 1, 3
- Raffinose Metabolism: 1, 0
- Pentose and glucuronate interconversions: 1, 0
- Glycogen and sucrose metabolism: 1, 1
- Alanine, aspartate and glutamate metabolism: 1, 1
- Aminosugar metabolism: 1, 1

Biomass reaction Biomass reaction: 0.000215957 10-Formyltetrahydrofolate + 0.497466 L-Alanine + 0.000215957 S-Adenosyl-L-methionine + 0.286451 L-Arginine + 0.233442 L-Asparagine + 0.233442 L-Aspartate + 52.4155 ATP + 0.00504062 Calcium + 0.00504062 Chloride + 0.000557809 Coenzyme A + 9.68419e-05 Co2+ + 0.129292 CTP + 0.000686609 Cu2+ + 0.0886878 L-Cysteine + 0.0253397 DATP + 0.0261638 DCTP + 0.0261638 DGTP + 0.0253397 DTTP + 0.000215957 Flavin adenine dinucleotide oxidized + 0.00650293 Fe2+ + 0.00756142 Fe3+ + 0.254849 L-Glutamine + 0.254849 L-Glutamate + 0.59329 Glycine + 0.208303 GTP + 47.0666 H2O + 0.0917461 L-Histidine + 0.281354 L-Isoleucine + 0.189029 Potassium + 0.436303 L-Leucine + 0.332324 L-Lysine + 0.148832 L-Methionine + 0.00840103 Magnesium + 0.000215957 5,10-Methylenetetrahydrofolate + 0.000669178 Mn2+ + 9.68419e-05 Menaquinol 8 + 0.00177318 Nicotinamide adenine dinucleotide + 0.000432883 Nicotinamide adenine dinucleotide phosphate + 0.179414 L-Phenylalanine + 0.214074 L-Proline + 0.000215957 Pyridoxal 5'-phosphate + 0.000215957 Riboflavin + 0.208977 L-Serine + 0.004201 Sulfate + 0.000215957 5,6,7,8-Tetrahydrofolate + 0.000215957 Thiamine diphosphate + 0.245675 L-Threonine + 0.0550478 L-Tryptophan + 0.133541 L-Tyrosine + 0.0968419 Undecaprenyl-diphospho-N-acetylmuramoyl-(N-acetylglucosamine)-L-ala-D-glu-meso-2,6-diaminopimeloyl-D-ala-D-ala + 0.139553 UTP + 0.409798 L-Valine + 0.000330231 Zinc => 52.2462 ADP + 52.2462 H+ + 52.242 Phosphate + 0.749462 Diphosphate